Organism: Mycolicibacterium poriferae. Proteins placed by automatic annotation (unreviewed entries).

Other members. Genes: aftA (MPOR_02360, A0A6N4V523)

Pathway: cell wall polysaccharide biosynthesis (cell wall biogenesis) in Mycolicibacterium poriferae.
